Organism: Bacteroides muris (ex Afrizal et al. 2022). Proteins placed by automatic annotation (unreviewed entries).

Sub-pathway: IMP from hypoxanthine
Step 1 of 1: hypoxanthine phosphoribosyltransferase (EC 2.4.2.8). Genes: hpt (E5355_13110, A0A4V3RAX7)
  IMP + diphosphate = hypoxanthine + 5-phospho-alpha-D-ribose 1-diphosphate [RHEA:17973]
  GMP + diphosphate = guanine + 5-phospho-alpha-D-ribose 1-diphosphate [RHEA:25424]

Pathway: IMP biosynthesis via salvage pathway (purine metabolism) in Bacteroides muris (ex Afrizal et al. 2022).
